# Fatty acid biosynthesis - Haliaeetus leucocephalus (bald eagle)
KEGG pathway hle00061
Organism: Haliaeetus leucocephalus (bald eagle) (Eukaryotes > Animals > Birds > Accipitriformes)
Projected from a reference pathway through KEGG orthologs, so not all of it need apply to this organism.
Only part of this genome's gene assignments is listed here.
Class: Metabolism > Lipid metabolism

Fatty acid biosynthesis, elongation (module M00083, complete in this genome):
1) Acetyl-[acyl-carrier protein] + Malonyl-[acyl-carrier protein] => Acetoacetyl-[acp]. Acetyl-[acyl-carrier protein] + Malonyl-[acyl-carrier protein] <=> Acetoacetyl-[acp] + CO2 + Acyl-carrier protein (R04355, EC 2.3.1.179, 2.3.1.85). Catalysed by fatty acid synthase, animal type: FASN (104832124); 3-oxoacyl-[acyl-carrier-protein] synthase II: OXSM (104842190).
2) Acetoacetyl-[acp] <=> (3R)-3-Hydroxybutanoyl-[acyl-carrier protein]. (3R)-3-Hydroxybutanoyl-[acyl-carrier protein] + NADP+ <=> Acetoacetyl-[acp] + NADPH + H+ (R04533, EC 2.3.1.85, 1.1.1.-). Catalysed by fatty acid synthase, animal type: FASN; carbonyl reductase 4 / 3-oxoacyl-[acyl-carrier protein] reductase beta subunit: CBR4 (104833345).
3) (3R)-3-Hydroxybutanoyl-[acyl-carrier protein] <=> But-2-enoyl-[acyl-carrier protein]. (3R)-3-Hydroxybutanoyl-[acyl-carrier protein] <=> But-2-enoyl-[acyl-carrier protein] + H2O (R04428, EC 2.3.1.85). Catalysed by fatty acid synthase, animal type: FASN.
4) But-2-enoyl-[acyl-carrier protein] <=> Butyryl-[acp]. Butyryl-[acp] + NADP+ <=> But-2-enoyl-[acyl-carrier protein] + NADPH + H+ (R04430, EC 2.3.1.85, 1.3.1.-). Catalysed by fatty acid synthase, animal type: FASN; mitochondrial enoyl-[acyl-carrier protein] reductase / trans-2-enoyl-CoA reductase: MECR (104837224).
5) Butyryl-[acp] + Malonyl-[acyl-carrier protein] => 3-Oxohexanoyl-[acp]. Butyryl-[acp] + Malonyl-[acyl-carrier protein] <=> 3-Oxohexanoyl-[acp] + CO2 + Acyl-carrier protein (R04952, EC 2.3.1.179, 2.3.1.85). Catalysed by fatty acid synthase, animal type: FASN; 3-oxoacyl-[acyl-carrier-protein] synthase II: OXSM.
6) 3-Oxohexanoyl-[acp] <=> (3R)-3-Hydroxyhexanoyl-[acyl-carrier protein]. (3R)-3-Hydroxyhexanoyl-[acyl-carrier protein] + NADP+ <=> 3-Oxohexanoyl-[acp] + NADPH + H+ (R04953, EC 2.3.1.85, 1.1.1.-). Catalysed by fatty acid synthase, animal type: FASN; carbonyl reductase 4 / 3-oxoacyl-[acyl-carrier protein] reductase beta subunit: CBR4.
7) (3R)-3-Hydroxyhexanoyl-[acyl-carrier protein] <=> trans-Hex-2-enoyl-[acp]. (3R)-3-Hydroxyhexanoyl-[acyl-carrier protein] <=> trans-Hex-2-enoyl-[acp] + H2O (R04954, EC 2.3.1.85). Catalysed by fatty acid synthase, animal type: FASN.
8) trans-Hex-2-enoyl-[acp] <=> Hexanoyl-[acp]. Hexanoyl-[acp] + NADP+ <=> trans-Hex-2-enoyl-[acp] + NADPH + H+ (R04956, EC 2.3.1.85, 1.3.1.-). Catalysed by fatty acid synthase, animal type: FASN; mitochondrial enoyl-[acyl-carrier protein] reductase / trans-2-enoyl-CoA reductase: MECR.
9) Hexanoyl-[acp] + Malonyl-[acyl-carrier protein] => 3-Oxooctanoyl-[acp]. Hexanoyl-[acp] + Malonyl-[acyl-carrier protein] <=> 3-Oxooctanoyl-[acp] + CO2 + Acyl-carrier protein (R04957, EC 2.3.1.179, 2.3.1.85). Catalysed by fatty acid synthase, animal type: FASN; 3-oxoacyl-[acyl-carrier-protein] synthase II: OXSM.
10) 3-Oxooctanoyl-[acp] <=> (3R)-3-Hydroxyoctanoyl-[acyl-carrier protein]. (3R)-3-Hydroxyoctanoyl-[acyl-carrier protein] + NADP+ <=> 3-Oxooctanoyl-[acp] + NADPH + H+ (R04536, EC 2.3.1.85, 1.1.1.-). Catalysed by fatty acid synthase, animal type: FASN; carbonyl reductase 4 / 3-oxoacyl-[acyl-carrier protein] reductase beta subunit: CBR4.
11) (3R)-3-Hydroxyoctanoyl-[acyl-carrier protein] <=> trans-Oct-2-enoyl-[acp]. (3R)-3-Hydroxyoctanoyl-[acyl-carrier protein] <=> trans-Oct-2-enoyl-[acp] + H2O (R04537, EC 2.3.1.85). Catalysed by fatty acid synthase, animal type: FASN.
12) trans-Oct-2-enoyl-[acp] <=> Octanoyl-[acp]. Octanoyl-[acp] + NADP+ <=> trans-Oct-2-enoyl-[acp] + NADPH + H+ (R04959, EC 2.3.1.85, 1.3.1.-). Catalysed by fatty acid synthase, animal type: FASN; mitochondrial enoyl-[acyl-carrier protein] reductase / trans-2-enoyl-CoA reductase: MECR.
13) Octanoyl-[acp] + Malonyl-[acyl-carrier protein] => 3-Oxodecanoyl-[acp]. Octanoyl-[acp] + Malonyl-[acyl-carrier protein] <=> 3-Oxodecanoyl-[acp] + CO2 + Acyl-carrier protein (R04960, EC 2.3.1.179, 2.3.1.85). Catalysed by fatty acid synthase, animal type: FASN; 3-oxoacyl-[acyl-carrier-protein] synthase II: OXSM.
14) 3-Oxodecanoyl-[acp] <=> (3R)-3-Hydroxydecanoyl-[acyl-carrier protein]. (3R)-3-Hydroxydecanoyl-[acyl-carrier protein] + NADP+ <=> 3-Oxodecanoyl-[acp] + NADPH (R04534, EC 2.3.1.85, 1.1.1.-). Catalysed by fatty acid synthase, animal type: FASN; carbonyl reductase 4 / 3-oxoacyl-[acyl-carrier protein] reductase beta subunit: CBR4.
15) (3R)-3-Hydroxydecanoyl-[acyl-carrier protein] <=> trans-Dec-2-enoyl-[acp]. (3R)-3-Hydroxydecanoyl-[acyl-carrier protein] <=> trans-Dec-2-enoyl-[acp] + H2O (R04535, EC 2.3.1.85). Catalysed by fatty acid synthase, animal type: FASN.
16) trans-Dec-2-enoyl-[acp] <=> Decanoyl-[acp]. Decanoyl-[acp] + NADP+ <=> trans-Dec-2-enoyl-[acp] + NADPH + H+ (R04962, EC 2.3.1.85, 1.3.1.-). Catalysed by fatty acid synthase, animal type: FASN; mitochondrial enoyl-[acyl-carrier protein] reductase / trans-2-enoyl-CoA reductase: MECR.
17) Decanoyl-[acp] + Malonyl-[acyl-carrier protein] => 3-Oxododecanoyl-[acp]. Decanoyl-[acp] + Malonyl-[acyl-carrier protein] <=> 3-Oxododecanoyl-[acp] + CO2 + Acyl-carrier protein (R04963, EC 2.3.1.179, 2.3.1.85). Catalysed by fatty acid synthase, animal type: FASN; 3-oxoacyl-[acyl-carrier-protein] synthase II: OXSM.
18) 3-Oxododecanoyl-[acp] <=> (3R)-3-Hydroxydodecanoyl-[acyl-carrier protein]. (3R)-3-Hydroxydodecanoyl-[acyl-carrier protein] + NADP+ <=> 3-Oxododecanoyl-[acp] + NADPH + H+ (R04964, EC 2.3.1.85, 1.1.1.-). Catalysed by fatty acid synthase, animal type: FASN; carbonyl reductase 4 / 3-oxoacyl-[acyl-carrier protein] reductase beta subunit: CBR4.
19) (3R)-3-Hydroxydodecanoyl-[acyl-carrier protein] <=> trans-Dodec-2-enoyl-[acp]. (3R)-3-Hydroxydodecanoyl-[acyl-carrier protein] <=> trans-Dodec-2-enoyl-[acp] + H2O (R04965, EC 2.3.1.85). Catalysed by fatty acid synthase, animal type: FASN.
20) trans-Dodec-2-enoyl-[acp] <=> Dodecanoyl-[acyl-carrier protein]. Dodecanoyl-[acyl-carrier protein] + NADP+ <=> trans-Dodec-2-enoyl-[acp] + NADPH + H+ (R04725, EC 2.3.1.85, 1.3.1.-). Catalysed by fatty acid synthase, animal type: FASN; mitochondrial enoyl-[acyl-carrier protein] reductase / trans-2-enoyl-CoA reductase: MECR.
21) Dodecanoyl-[acyl-carrier protein] + Malonyl-[acyl-carrier protein] => 3-Oxotetradecanoyl-[acp]. Dodecanoyl-[acyl-carrier protein] + Malonyl-[acyl-carrier protein] <=> 3-Oxotetradecanoyl-[acp] + CO2 + Acyl-carrier protein (R04726, EC 2.3.1.179, 2.3.1.85). Catalysed by fatty acid synthase, animal type: FASN; 3-oxoacyl-[acyl-carrier-protein] synthase II: OXSM.
22) 3-Oxotetradecanoyl-[acp] <=> (3R)-3-Hydroxytetradecanoyl-[acyl-carrier protein]. (3R)-3-Hydroxytetradecanoyl-[acyl-carrier protein] + NADP+ <=> 3-Oxotetradecanoyl-[acp] + NADPH + H+ (R04566, EC 2.3.1.85, 1.1.1.-). Catalysed by fatty acid synthase, animal type: FASN; carbonyl reductase 4 / 3-oxoacyl-[acyl-carrier protein] reductase beta subunit: CBR4.
23) (3R)-3-Hydroxytetradecanoyl-[acyl-carrier protein] <=> trans-Tetradec-2-enoyl-[acp]. (3R)-3-Hydroxytetradecanoyl-[acyl-carrier protein] <=> trans-Tetradec-2-enoyl-[acp] + H2O (R04568, EC 2.3.1.85). Catalysed by fatty acid synthase, animal type: FASN.
24) trans-Tetradec-2-enoyl-[acp] <=> Tetradecanoyl-[acp]. Tetradecanoyl-[acp] + NADP+ <=> trans-Tetradec-2-enoyl-[acp] + NADPH + H+ (R04967, EC 2.3.1.85, 1.3.1.-). Catalysed by fatty acid synthase, animal type: FASN; mitochondrial enoyl-[acyl-carrier protein] reductase / trans-2-enoyl-CoA reductase: MECR.
25) Tetradecanoyl-[acp] + Malonyl-[acyl-carrier protein] => 3-Oxohexadecanoyl-[acp]. Tetradecanoyl-[acp] + Malonyl-[acyl-carrier protein] <=> 3-Oxohexadecanoyl-[acp] + CO2 + Acyl-carrier protein (R04968, EC 2.3.1.179, 2.3.1.85). Catalysed by fatty acid synthase, animal type: FASN; 3-oxoacyl-[acyl-carrier-protein] synthase II: OXSM.
26) 3-Oxohexadecanoyl-[acp] <=> (3R)-3-Hydroxypalmitoyl-[acyl-carrier protein]. (3R)-3-Hydroxypalmitoyl-[acyl-carrier protein] + NADP+ <=> 3-Oxohexadecanoyl-[acp] + NADPH + H+ (R04543, EC 2.3.1.85, 1.1.1.-). Catalysed by fatty acid synthase, animal type: FASN; carbonyl reductase 4 / 3-oxoacyl-[acyl-carrier protein] reductase beta subunit: CBR4.
27) (3R)-3-Hydroxypalmitoyl-[acyl-carrier protein] <=> trans-Hexadec-2-enoyl-[acp]. (3R)-3-Hydroxypalmitoyl-[acyl-carrier protein] <=> trans-Hexadec-2-enoyl-[acp] + H2O (R04544, EC 2.3.1.85). Catalysed by fatty acid synthase, animal type: FASN.
28) trans-Hexadec-2-enoyl-[acp] <=> Hexadecanoyl-[acp]. Hexadecanoyl-[acp] + NADP+ <=> trans-Hexadec-2-enoyl-[acp] + NADPH + H+ (R04970, EC 2.3.1.85, 1.3.1.-). Catalysed by fatty acid synthase, animal type: FASN; mitochondrial enoyl-[acyl-carrier protein] reductase / trans-2-enoyl-CoA reductase: MECR.

Fatty acid biosynthesis, initiation (module M00082, complete in this genome):
1) Acetyl-CoA <=> Malonyl-CoA. ATP + Acetyl-CoA + HCO3- <=> ADP + Orthophosphate + Malonyl-CoA (R00742, EC 6.4.1.2). Catalysed by acetyl-CoA carboxylase / biotin carboxylase 2: ACACB (104840951); acetyl-CoA carboxylase / biotin carboxylase 1: ACACA (104835680).
2) Malonyl-CoA => Malonyl-[acyl-carrier protein]. Malonyl-CoA + Acyl-carrier protein <=> CoA + Malonyl-[acyl-carrier protein] (R01626, EC 2.3.1.39, 2.3.1.85). Catalysed by [acyl-carrier-protein] S-malonyltransferase: MCAT (104829390); fatty acid synthase, animal type: FASN.
3) From the substrate of step 1: Acetyl-CoA => Acetyl-[acyl-carrier protein]. Acetyl-CoA + Acyl-carrier protein <=> CoA + Acetyl-[acyl-carrier protein] (R01624, EC 2.3.1.85). Catalysed by fatty acid synthase, animal type: FASN.
4) Acetyl-[acyl-carrier protein] + Malonyl-[acyl-carrier protein] => Acetoacetyl-[acp]. Reaction R04355 (FASN, OXSM), as in step 1 of module M00083.

Further reactions:
* Hexadecanoic acid => Palmitoyl-CoA. ATP + Hexadecanoic acid + CoA <=> AMP + Palmitoyl-CoA + Diphosphate (R01280, EC 6.2.1.3). Catalysed by long-chain-fatty-acid---CoA ligase: ACSL5 (104830064), ACSL3 (104832220), ACSL4 (104832695), ACSL1 (104833386), ACSL6 (104838845); long-chain-fatty-acid---CoA ligase: ACSBG2 (104828547), ACSBG1 (104834416).
* Acyl-[acyl-carrier protein] + Malonyl-[acyl-carrier protein] => 3-Oxoacyl-[acyl-carrier protein]. Acyl-[acyl-carrier protein] + Malonyl-[acyl-carrier protein] <=> 3-Oxoacyl-[acyl-carrier protein] + CO2 + Acyl-carrier protein (R02768, EC 2.3.1.179). Catalysed by 3-oxoacyl-[acyl-carrier-protein] synthase II: OXSM.
* 3-Oxoacyl-[acyl-carrier protein] <=> (3R)-3-Hydroxyacyl-[acyl-carrier protein]. (3R)-3-Hydroxyacyl-[acyl-carrier protein] + NADP+ <=> 3-Oxoacyl-[acyl-carrier protein] + NADPH + H+ (R02767, EC 1.1.1.-). Catalysed by carbonyl reductase 4 / 3-oxoacyl-[acyl-carrier protein] reductase beta subunit: CBR4.
* trans-2,3-Dehydroacyl-[acyl-carrier protein] <=> Acyl-[acyl-carrier protein]. Acyl-[acyl-carrier protein] + NADP+ <=> trans-2,3-Dehydroacyl-[acyl-carrier protein] + NADPH + H+ (R01404, EC 1.3.1.-). Catalysed by fatty acid synthase, animal type: FASN; mitochondrial enoyl-[acyl-carrier protein] reductase / trans-2-enoyl-CoA reductase: MECR.
* Hexadecanoyl-[acp] + Malonyl-[acyl-carrier protein] => 3-Oxostearoyl-[acp]. Hexadecanoyl-[acp] + Malonyl-[acyl-carrier protein] <=> 3-Oxostearoyl-[acp] + Acyl-carrier protein + CO2 (R07762, EC 2.3.1.179). Catalysed by 3-oxoacyl-[acyl-carrier-protein] synthase II: OXSM.
* Tetradecanoyl-[acp] => Tetradecanoic acid. Tetradecanoyl-[acp] + H2O <=> Acyl-carrier protein + Tetradecanoic acid (R08159, EC 3.1.2.14). Catalysed by fatty acid synthase, animal type: FASN.
* Hexadecanoyl-[acp] => Hexadecanoic acid. Hexadecanoyl-[acp] + H2O <=> Acyl-carrier protein + Hexadecanoic acid (R01706, EC 2.3.1.85). Catalysed by fatty acid synthase, animal type: FASN.
* Malonyl-CoA + Acetyl-CoA => Long-chain fatty acid. Acetyl-CoA + n Malonyl-CoA + 2n NADPH + 2n H+ <=> Long-chain fatty acid + n CO2 + 2n NADP+ + (n+1) CoA + n H2O (R05188, EC 2.3.1.85). Catalysed by fatty acid synthase, animal type: FASN.
* Long-chain fatty acid => Long-chain acyl-CoA. ATP + Long-chain fatty acid + CoA <=> AMP + Diphosphate + Long-chain acyl-CoA (R00390, EC 6.2.1.3). Catalysed by long-chain-fatty-acid---CoA ligase: ACSL5, ACSL3, ACSL4, ACSL1, ACSL6; long-chain-fatty-acid---CoA ligase: ACSBG2, ACSBG1.
* Malonate => Malonyl-CoA. ATP + Malonate + CoA <=> AMP + Diphosphate + Malonyl-CoA (R12300, EC 6.2.1.76, 6.2.1.-). Catalysed by malonyl-CoA/methylmalonyl-CoA synthetase: ACSF3 (104839335).

Modules complete in this genome:
* beta-Oxidation, acyl-CoA synthesis (M00086)
* Fatty acid biosynthesis, initiation (M00082)
* Fatty acid biosynthesis, elongation (M00083)
